One subsystem of 1795832.3 (emmamglass/ProbioticsAndWomensHealth), a genome-scale metabolic model of Eikenella halliae: 10 reactions and 4 genes.
The model file names no subsystems; reactions are grouped by the subsystem or pathway that their identifiers have in BiGG, VMH, KEGG or MetaCyc, so a group may be only a fragment of its pathway.
The model names genes by KEGG entries, such as eex:EZJ17_01770. These are probably homologs, not this organism's own genes.

reaction | equation | compartment | EC | gene rule | PMID
Prephytoene-Diphosphate Synthase | 2 Geranylgeranyl diphosphate → PPi + H+ + Prephytoene diphosphate | cytosol | 2.5.1.32, 2.5.1.99 | eex:EZJ17_01770 or azo:azo1883 | -
Prephytoene-Diphosphate Synthase | Prephytoene diphosphate ⇌ 15-cis-Phytoene + PPi + H+ | cytosol | 2.5.1.32 | eex:EZJ17_01770 or azo:azo1883 | -
15-cis-phytoene:plastoquinone oxidoreductase | 15-cis-Phytoene + Plastoquinone ⇌ (15Z,9'Z)-di-cis-phytofluene + Plastoquinol | cytosol | 1.3.5.5 | sva:SVA_2656 | -
15,9'-dicis-phytofluene:plastoquinone oxidoreductase | Plastoquinone + (15Z,9'Z)-di-cis-phytofluene ⇌ Plastoquinol + (6E,10Z,12E,14E,16Z,18E,20E,22Z,26E)-2,6,10,14,19,23,27,31-octamethyldotriaconta-2,6,10,12,14,16,18,20,22,26,30-undecaene | cytosol | 1.3.5.5 | sva:SVA_2656 | -
PSase | Prephytoene diphosphate ⇌ Phytoene + PPi + H+ | cytosol | 2.5.1.32 | eex:EZJ17_01770 or azo:azo1883 | -
S-Adenosyl-L-Methionine:Demethylspheroidene O-Methyltransferase | 3,4-Dehydrorhodopin + S-Adenosyl-L-methionine ⇌ Anhydrorhodovibrin + S-Adenosyl-homocysteine + H+ | cytosol | 2.1.1.-, 2.1.1.210 | suam:BOO69_19420 | -
S-Adenosyl-L-Methionine:Demethylspheroidene O-Methyltransferase | Hydroxyspirilloxanthin + S-Adenosyl-L-methionine ⇌ Spirilloxanthin + S-Adenosyl-homocysteine + H+ | cytosol | 2.1.1.-, 2.1.1.210 | suam:BOO69_19420 | -
S-Adenosyl-L-Methionine:Demethylspheroidene O-Methyltransferase | Rhodopin + S-Adenosyl-L-methionine ⇌ 3,4-Dihydroanhydrorhodovibrin + S-Adenosyl-homocysteine + H+ | cytosol | 2.1.1.210 | suam:BOO69_19420 | -
S-Adenosyl-L-Methionine:Demethylspheroidene O-Methyltransferase | 3',4'-Dihydrorhodovibrin + S-Adenosyl-L-methionine ⇌ 3,4,3',4'-Tetrahydrospirilloxanthin + S-Adenosyl-homocysteine + H+ | cytosol | 2.1.1.210 | suam:BOO69_19420 | -
S-Adenosyl-L-Methionine:Demethylspheroidene O-Methyltransferase | Demethylspheroidene + S-Adenosyl-L-methionine ⇌ Spheroidene + S-Adenosyl-homocysteine + H+ | cytosol | 2.1.1.210 | suam:BOO69_19420 | -

Genes: eex:EZJ17_01770, azo:azo1883, suam:BOO69_19420, sva:SVA_2656

Subsystem: Carotenoid biosynthesis